Organism: Maridesulfovibrio hydrothermalis AM13 = DSM 14728. Proteins placed by automatic annotation (unreviewed entries).

Sub-pathway: L-tryptophan from chorismate
Step 2 of 5: anthranilate phosphoribosyltransferase (EC 2.4.2.18). Genes: trpD (DESAM_21555, L0RC86)
  N-(5-phospho-beta-D-ribosyl)anthranilate + diphosphate = 5-phospho-alpha-D-ribose 1-diphosphate + anthranilate [RHEA:11768]
Step 3 of 5: phosphoribosylanthranilate isomerase (EC 5.3.1.24). Genes: trpF (DESAM_21557, L0RAQ4)
  N-(5-phospho-beta-D-ribosyl)anthranilate = 1-(2-carboxyphenylamino)-1-deoxy-D-ribulose 5-phosphate [RHEA:21540]
Step 4 of 5: indole-3-glycerol-phosphate synthase (EC 4.1.1.48). Genes: DESAM_21556 (L0RAN2)
  1-(2-carboxyphenylamino)-1-deoxy-D-ribulose 5-phosphate + H(+) = (1S,2R)-1-C-(indol-3-yl)glycerol 3-phosphate + CO2 + H2O [RHEA:23476]
Step 5 of 5: tryptophan synthase (EC 4.2.1.20). Genes: trpB (DESAM_21558, L0RCA7), trpB (DESAM_21414, L0RDP4), trpA (DESAM_21559, L0RE35)
  (1S,2R)-1-C-(indol-3-yl)glycerol 3-phosphate + L-serine = D-glyceraldehyde 3-phosphate + L-tryptophan + H2O [RHEA:10532]

Pathway: L-tryptophan biosynthesis (amino-acid biosynthesis) in Maridesulfovibrio hydrothermalis AM13 = DSM 14728.
